EMBL GEMs Salegentibacter flavus DSM 17794: Cofactor and Prosthetic Group Biosynthesis
Organism: Salegentibacter flavus DSM 17794
104 reactions and 94 genes.
The model file names no subsystems; reactions are grouped by the subsystem or pathway that their identifiers have in BiGG, VMH, KEGG or MetaCyc, so a group may be only a fragment of its pathway.

reaction | equation | compartment | EC | gene rule | PMID
ADCS: 4-amino-4-deoxychorismate synthase | Chorismate + L-Glutamine -> 4-amino-4-deoxychorismate + L-Glutamate | cytosol | 2.6.1.85 | WP_093410537.1 and WP_093411208.1 | -
ADCL: 4-aminobenzoate synthase | 4-amino-4-deoxychorismate -> 4-Aminobenzoate + H+ + Pyruvate | cytosol | 4.1.3.38 | WP_093405368.1 or WP_093405979.1 | -
DHPS2: Dihydropteroate synthase | 4-Aminobenzoate + 6-hydroxymethyl-dihydropterin pyrophosphate -> Dihydropteroate + Diphosphate | cytosol | 2.5.1.15 | WP_093406470.1 | -
DHFS: Dihydrofolate synthase | ATP + Dihydropteroate + L-Glutamate -> ADP + 7,8-Dihydrofolate + H+ + Phosphate | cytosol | 6.3.2.17 | WP_093406470.1 or WP_093410590.1 | -
DHFR: Dihydrofolate reductase | 7,8-Dihydrofolate + H+ + NADPH <-> NADP+ + 5,6,7,8-Tetrahydrofolate | cytosol | 1.5.1.3 | WP_093406746.1 | -
DXPS: 1-deoxy-D-xylulose 5-phosphate synthase | Glyceraldehyde 3-phosphate + H+ + Pyruvate -> CO2 + 1-deoxy-D-xylulose 5-phosphate | cytosol | 2.2.1.7 | WP_093404308.1 | -
PDX5PS: Pyridoxine 5'-phosphate synthase | 1-deoxy-D-xylulose 5-phosphate + NAD+ + O-Phospho-4-hydroxy-L-threonine -> CO2 + H+ + 2 H2O + NADH + Pyridoxine 5'-phosphate + Phosphate | cytosol | - | WP_093409375.1 or (WP_093404740.1 and WP_093409375.1) | -
PDX5POi: Pyridoxine 5'-phosphate oxidase | O2 + Pyridoxine 5'-phosphate -> Hydrogen peroxide + Pyridoxal 5'-phosphate | cytosol | 1.4.3.5 | WP_093406388.1 or WP_093406931.1 | -
ALATA_D2: D-alanine transaminase | D-Alanine + Pyridoxal 5'-phosphate -> Pyridoxamine 5'-phosphate + Pyruvate | cytosol | - | WP_093411558.1 | -
HYPOE: Hypothetical enyme | H2O + Pyridoxamine 5'-phosphate -> Phosphate + Pyridoxamine | cytosol | 3.1.3.74 | - | -
PYAM5PO: Pyridoxamine 5'-phosphate oxidase | H2O + O2 + Pyridoxamine 5'-phosphate -> Hydrogen peroxide + Ammonium + Pyridoxal 5'-phosphate | cytosol | 1.4.3.5 | WP_093406388.1 or WP_093406931.1 | -
ALATA_L2: Alanine transaminase | L-Alanine + Pyridoxal 5'-phosphate -> Pyridoxamine 5'-phosphate + Pyruvate | cytosol | - | WP_093411558.1 | -
PYDXPP: Pyridoxal 5-phosphate phosphatase | H2O + Pyridoxal 5'-phosphate -> Phosphate + Pyridoxal | cytosol | 3.1.3.74 | WP_093405688.1 | -
PYDXK: Pyridoxal kinase | ATP + Pyridoxal -> ADP + H+ + Pyridoxal 5'-phosphate | cytosol | 2.7.1.35 | - | -
THZPSN3: Thiazole phosphate synthesis | ATP + Dehydroglycine + 1-deoxy-D-xylulose 5-phosphate + H+ + IscS with bound sulfur + NADPH -> 4-Methyl-5-(2-phosphoethyl)-thiazole + AMP + CO2 + 2 H2O + IscS sulfur acceptor protein + NADP+ + Diphosphate | cytosol | - | - | -
TMPPP: Thiamine-phosphate diphosphorylase | 2-Methyl-4-amino-5-hydroxymethylpyrimidine diphosphate + 4-Methyl-5-(2-phosphoethyl)-thiazole + H+ -> Diphosphate + Thiamin monophosphate | cytosol | 2.5.1.3 | WP_093411509.1 or WP_093411510.1 | -
TMPK: Thiamine-phosphate kinase | ATP + Thiamin monophosphate -> ADP + Thiamine diphosphate | cytosol | 2.7.4.16 | WP_093407657.1 | -
OXGDC2: 2-oxoglutarate decarboxylase | 2-Oxoglutarate + H+ + Thiamine diphosphate -> CO2 + Succinate semialdehyde-thiamin diphosphate anion | cytosol | 4.1.1.71 | - | -
SHCHCS2: 2-succinyl-6-hydroxy-2,4-cyclohexadiene 1-carboxylate synthase | Isochorismate + Succinate semialdehyde-thiamin diphosphate anion -> 2-Succinyl-6-hydroxy-2,4-cyclohexadiene-1-carboxylate + Pyruvate + Thiamine diphosphate | cytosol | - | WP_093408437.1 | -
SUCBZS: O-succinylbenzoate-CoA synthase | 2-Succinyl-6-hydroxy-2,4-cyclohexadiene-1-carboxylate -> H2O + O-Succinylbenzoate | cytosol | 4.2.1.113 | - | -
SUCBZL: O-succinylbenzoate-CoA ligase | ATP + CoA + O-Succinylbenzoate -> AMP + Diphosphate + O-Succinylbenzoyl-CoA | cytosol | 6.2.1.26 | WP_093405761.1 | -
NPHS: Naphthoate synthase | O-Succinylbenzoyl-CoA -> CoA + 1,4-Dihydroxy-2-naphthoate | cytosol | 4.1.3.36 | WP_093408427.1 | -
DHNAOT: 1,4-dihydroxy-2-naphthoate octaprenyltransferase | 1,4-Dihydroxy-2-naphthoate + All-trans-Octaprenyl diphosphate -> 2-Demethylmenaquinone 8 + CO2 + H+ + Diphosphate | cytosol | - | WP_093405751.1 | -
AMMQT8_2: S-adenosylmethione:2-demethylmenaquinone methyltransferase | 2-Demethylmenaquinone 8 + S-Adenosyl-L-methionine -> S-Adenosyl-L-homocysteine + H+ + Menaquinone 8 | cytosol | - | WP_093406514.1 | -
ASPO4: L-aspartate oxidase | L-Aspartate + Menaquinone 8 -> H+ + Iminoaspartate + Menaquinol 8 | cytosol | - | WP_093410944.1 | -
QULNS: Quinolinate synthase | Dihydroxyacetone phosphate + Iminoaspartate -> 2 H2O + Phosphate + Quinolinate | cytosol | 2.5.1.72 | WP_093410942.1 | -
NNDPR: Nicotinate-nucleotide diphosphorylase (carboxylating) | 2 H+ + 5-Phospho-alpha-D-ribose 1-diphosphate + Quinolinate -> CO2 + Nicotinate D-ribonucleotide + Diphosphate | cytosol | 2.4.2.19 | WP_093406183.1 | -
DHNAOT4: 1,4-dihydroxy-2-naphthoate octaprenyltransferase | 1,4-Dihydroxy-2-naphthoate + H+ + All-trans-Octaprenyl diphosphate -> 2-Demethylmenaquinol 8 + CO2 + Diphosphate | cytosol | 2.5.1.74 | WP_093405751.1 | -
AMMQLT8: S-adenosylmethione:2-demthylmenaquinole methyltransferase (menaquinone 8) | 2-Demethylmenaquinol 8 + S-Adenosyl-L-methionine -> S-Adenosyl-L-homocysteine + H+ + Menaquinol 8 | cytosol | 2.1.1.163 | WP_093406514.1 or WP_093406562.1 or WP_093407838.1 | -
ICYSDS: ISC Cysteine desulfuration | L-Cysteine + IscS sulfur acceptor protein -> L-Alanine + IscS with bound sulfur | cytosol | - | WP_093410761.1 or WP_093411473.1 | -
GLUCYS: Gamma-glutamylcysteine synthetase | ATP + L-Cysteine + L-Glutamate -> ADP + Gamma-L-Glutamyl-L-cysteine + H+ + Phosphate | cytosol | 6.3.2.2 | - | -
GTHS: Glutathione synthetase | ATP + Gamma-L-Glutamyl-L-cysteine + Glycine -> ADP + Reduced glutathione + H+ + Phosphate | cytosol | 6.3.2.3 | WP_093410877.1 | -
GTHOr: Glutathione oxidoreductase | Oxidized glutathione + H+ + NADPH <-> 2 Reduced glutathione + NADP+ | cytosol | 1.8.1.7 | WP_093406108.1 | -
GLUTRS: Glutamyl-tRNA synthetase | ATP + L-Glutamate + TRNA (Glu) -> AMP + L-Glutamyl-tRNA(Glu) + Diphosphate | cytosol | 6.1.1.24 | WP_093408306.1 | -
GLUTRR: Glutamyl-tRNA reductase | L-Glutamyl-tRNA(Glu) + H+ + NADPH -> L-Glutamate 1-semialdehyde + NADP+ + TRNA (Glu) | cytosol | 1.2.1.70 | WP_093408012.1 | -
G1SAT: Glutamate-1-semialdehyde aminotransferase | L-Glutamate 1-semialdehyde <-> 5-Amino-4-oxopentanoate | cytosol | 5.4.3.8 | WP_093409513.1 | -
PPBNGS: Porphobilinogen synthase | 2 5-Amino-4-oxopentanoate -> H+ + 2 H2O + Porphobilinogen | cytosol | 4.2.1.24 | WP_093408029.1 | -
HMBS: Hydroxymethylbilane synthase | H2O + 4 Porphobilinogen -> Hydroxymethylbilane + 4 Ammonium | cytosol | 4.3.1.8 | WP_093408015.1 | -
UPP3S: Uroporphyrinogen-III synthase | Hydroxymethylbilane -> H2O + Uroporphyrinogen III | cytosol | 4.2.1.75 | WP_093408017.1 | -
UPPDC1: Uroporphyrinogen decarboxylase (uroporphyrinogen III) | 4 H+ + Uroporphyrinogen III -> 4 CO2 + Coproporphyrinogen III | cytosol | 4.1.1.37 | WP_093408020.1 | -
CPPPGO: Coproporphyrinogen oxidase (O2 required) | Coproporphyrinogen III + 2 H+ + O2 -> 2 CO2 + 2 H2O + Protoporphyrinogen IX | cytosol | 1.3.3.3 | WP_093405224.1 or WP_093408025.1 | -
PPPGO: Protoporphyrinogen oxidase (aerobic) | 1.5 O2 + Protoporphyrinogen IX -> 3 H2O + Protoporphyrin | cytosol | 1.3.3.4 | WP_093405396.1 or WP_093408291.1 | -
FCLT: Ferrochelatase | Fe2+ + Protoporphyrin -> 2 H+ + Protoheme | cytosol | 4.99.1.1 | WP_093408007.1 | -
HEMEOS: Heme O synthase | Farnesyl diphosphate + H2O + Protoheme -> Heme O + Diphosphate | cytosol | 2.5.1.- | WP_093405307.1 | -
CPPPGO2: Oxygen Independent coproporphyrinogen-III oxidase | 2 S-Adenosyl-L-methionine + Coproporphyrinogen III -> 2 CO2 + 2 5'-Deoxyadenosine + 2 L-Methionine + Protoporphyrinogen IX | cytosol | 1.3.99.22 | WP_093410852.1 | -
5DOAN: 5'-deoxyadenosine nuclosidase | 5'-Deoxyadenosine + H2O -> 5'-deoxyribose + Adenine | cytosol | - | - | -
OHPBAT: O-Phospho-4-hydroxy-L-threonine:2-oxoglutarate aminotransferase | L-Glutamate + 2-Oxo-3-hydroxy-4-phosphobutanoate <-> 2-Oxoglutarate + O-Phospho-4-hydroxy-L-threonine | cytosol | 2.6.1.52 | - | -
4HTHRS: 4-Hydroxy-L-threonine synthase | H2O + O-Phospho-4-hydroxy-L-threonine -> 4-Hydroxy-L-threonine + Phosphate | cytosol | 4.2.3.1 | WP_093409987.1 | -
4HTHRK: 4-Hydroxy-L-threonine kinase | 4-Hydroxy-L-threonine + ATP -> ADP + H+ + O-Phospho-4-hydroxy-L-threonine | cytosol | 2.7.1 | WP_093409984.1 | -
AMPMS: 4-amino-2-methyl-5-phosphomethylpyrimidine synthetase | 5-amino-1-(5-phospho-D-ribosyl)imidazole + H2O -> 4-Amino-2-methyl-5-phosphomethylpyrimidine + 2 Formate + 4 H+ | cytosol | - | WP_093411512.1 | -
PMPK: Phosphomethylpyrimidine kinase | 4-Amino-2-methyl-5-phosphomethylpyrimidine + ATP -> 2-Methyl-4-amino-5-hydroxymethylpyrimidine diphosphate + ADP | cytosol | 2.7.4.7 | WP_093411510.1 | -
AMPMS2: 4-amino-2-methyl-5-phosphomethylpyrimidine synthetase | 5-amino-1-(5-phospho-D-ribosyl)imidazole + H2O + NAD+ -> 4-Amino-2-methyl-5-phosphomethylpyrimidine + 2 Formate + 3 H+ + NADH | cytosol | - | WP_093411512.1 | -
ASP1DC: Aspartate 1-decarboxylase | L-Aspartate + H+ -> Beta-Alanine + CO2 | cytosol | 4.1.1.15 | WP_093404478.1 or WP_093406812.1 | -
PANTS: Pantothenate synthase | Beta-Alanine + ATP + (R)-Pantoate -> AMP + H+ + (R)-Pantothenate + Diphosphate | cytosol | 6.3.2.1 | WP_093404481.1 | -
PNTK: Pantothenate kinase | ATP + (R)-Pantothenate -> D-4'-Phosphopantothenate + ADP + H+ | cytosol | 2.7.1.33 | WP_093408678.1 or WP_093410104.1 | -
PPNCL2: Phosphopantothenate-cysteine ligase | D-4'-Phosphopantothenate + CTP + L-Cysteine -> N-((R)-4-Phosphopantothenoyl)-L-cysteine + CMP + H+ + Diphosphate | cytosol | 6.3.2.5 | WP_093405420.1 | -
PPCDC: Phosphopantothenoylcysteine decarboxylase | N-((R)-4-Phosphopantothenoyl)-L-cysteine + H+ -> CO2 + Pantetheine 4'-phosphate | cytosol | 4.1.1.36 | WP_093405420.1 | -
PTPATi: Pantetheine-phosphate adenylyltransferase | ATP + H+ + Pantetheine 4'-phosphate -> Dephospho-CoA + Diphosphate | cytosol | 2.7.7.3 | WP_093405160.1 | -
DPCOAK: Dephospho-CoA kinase | ATP + Dephospho-CoA -> ADP + CoA + H+ | cytosol | 2.7.1.24 | WP_093405431.1 | -
ASPO3: L-aspartate oxidase | L-Aspartate + Ubiquinone-8 -> H+ + Iminoaspartate + Ubiquinol-8 | cytosol | - | WP_093410944.1 | -
ASPO5: L-aspartate oxidase | L-Aspartate + Fumarate -> H+ + Iminoaspartate + Succinate | cytosol | 1.5.99 | WP_093410944.1 | -
ASPO6: L-aspartate oxidase | L-Aspartate + O2 -> H+ + Hydrogen peroxide + Iminoaspartate | cytosol | 1.4.3.16 | WP_093410944.1 | -
DB4PS: 3,4-Dihydroxy-2-butanone-4-phosphate synthase | D-Ribulose 5-phosphate -> 3,4-dihydroxy-2-butanone 4-phosphate + Formate + H+ | cytosol | 4.1.99.12 | WP_093411180.1 | -
RBFSa: Riboflavin synthase | 4-(1-D-Ribitylamino)-5-aminouracil + 3,4-dihydroxy-2-butanone 4-phosphate -> 6,7-Dimethyl-8-(1-D-ribityl)lumazine + 2 H2O + Phosphate | cytosol | 2.5.1.78 | WP_093410068.1 or (WP_093409377.1 and WP_093410068.1) | -
RBFSb: Riboflavin synthase | 2 6,7-Dimethyl-8-(1-D-ribityl)lumazine -> 4-(1-D-Ribitylamino)-5-aminouracil + Riboflavin | cytosol | 2.5.1.9 | WP_093410068.1 or (WP_093409377.1 and WP_093410068.1) | -
FLVR: Flavin reductase | H+ + NADPH + Riboflavin -> NADP+ + Reduced riboflavin | cytosol | 1.5.1.41 | WP_093411179.1 | -
FLVRx: Flavin reductase (NAD) | H+ + NADH + Riboflavin -> NAD+ + Reduced riboflavin | cytosol | 1.5.1.41 | WP_093411179.1 | -
RBFK: Riboflavin kinase | ATP + Riboflavin -> ADP + FMN + H+ | cytosol | 2.7.1.26 | WP_093404408.1 | -
FMNAT: FMN adenylyltransferase | ATP + FMN + H+ -> FAD + Diphosphate | cytosol | 2.7.7.2 | WP_093404408.1 | -
FMNRx: FMN reductase | FMN + H+ + NADH -> Reduced FMN + NAD+ | cytosol | 1.5.1.42 | WP_093409245.1 | -
E4PD: Erythrose 4-phosphate dehydrogenase | D-Erythrose 4-phosphate + H2O + NAD+ <-> 4-Phospho-D-erythronate + 2 H+ + NADH | cytosol | 1.2.1.72 | WP_093405110.1 or WP_093408539.1 | -
PERD: Erythronate 4-phosphate (4per) dehydrogenase | 4-Phospho-D-erythronate + NAD+ <-> H+ + NADH + 2-Oxo-3-hydroxy-4-phosphobutanoate | cytosol | 1.1.1.290 | WP_093404426.1 | -
GDPDPK: GDP diphosphokinase | ATP + GDP -> AMP + H+ + Guanosine 3',5'-bis(diphosphate) | cytosol | 2.7.6.5 | WP_093409588.1 or WP_093410416.1 | -
PPGPPDP: Guanosine-3',5'-bis(diphosphate) 3'-diphosphatase | H2O + Guanosine 3',5'-bis(diphosphate) -> GDP + Diphosphate | cytosol | 3.1.7.2 | WP_093409588.1 or WP_093410483.1 | -
GTHRDHpp: Glutathione hydralase (periplasmic) | Reduced glutathione + H2O -> Cys-Gly + L-Glutamate | periplasm | 3.4.19, 3.4.19.13 | WP_093410126.1 | -
GTPCI: GTP cyclohydrolase I | GTP + H2O -> 2-Amino-4-hydroxy-6-(erythro-1,2,3-trihydroxypropyl)dihydropteridine triphosphate + Formate + H+ | cytosol | 3.5.4.16 | WP_093405051.1 | -
DNTPPA: Dihydroneopterin triphosphate pyrophosphatase | 2-Amino-4-hydroxy-6-(erythro-1,2,3-trihydroxypropyl)dihydropteridine triphosphate + H2O -> Dihydroneopterin monophosphate + H+ + Diphosphate | cytosol | 3.6.1.67 | WP_093405606.1 or WP_093406132.1 or WP_093410560.1 or WP_093410865.1 | -
DNMPPA: Dihydroneopterin monophosphate dephosphorylase | Dihydroneopterin monophosphate + H2O -> Dihydroneopterin + Phosphate | cytosol | 3.6.1.- | WP_093405606.1 or WP_093406132.1 or WP_093410865.1 | -
DHNPA2r: Dihydroneopterin aldolase reversible | Dihydroneopterin <-> 6-hydroxymethyl dihydropterin + Glycolaldehyde | cytosol | 4.1.2.25 | WP_093408193.1 or WP_093411562.1 | -
HPPK2: 6-hydroxymethyl-dihydropterin pyrophosphokinase | 6-hydroxymethyl dihydropterin + ATP -> 6-hydroxymethyl-dihydropterin pyrophosphate + AMP + H+ | cytosol | 2.7.6.3 | - | -
GTPCII2: GTP cyclohydrolase II (25drapp) | GTP + 3 H2O -> 2,5-Diamino-6-(ribosylamino)-4-(3H)-pyrimidinone 5'-phosphate + Formate + 2 H+ + Diphosphate | cytosol | 3.5.4.25 | WP_093411180.1 | -
DHPPDA2: Diaminohydroxyphosphoribosylaminopryrimidine deaminase (25drapp) | 2,5-Diamino-6-(ribosylamino)-4-(3H)-pyrimidinone 5'-phosphate + H+ + H2O -> 5-Amino-6-(5'-phosphoribosylamino)uracil + Ammonium | cytosol | 3.5.4.26 | WP_093405391.1 | -
APRAUR: 5-amino-6-(5-phosphoribosylamino)uracil reductase | 5-Amino-6-(5'-phosphoribosylamino)uracil + H+ + NADPH -> 5-Amino-6-(5'-phosphoribitylamino)uracil + NADP+ | cytosol | 1.1.1.193 | WP_093405391.1 | -
PMDPHT: Pyrimidine phosphatase | 5-Amino-6-(5'-phosphoribitylamino)uracil + H2O -> 4-(1-D-Ribitylamino)-5-aminouracil + Phosphate | cytosol | 3.1.3.- | - | -
GTPDPK: GTP diphosphokinase | ATP + GTP -> AMP + Guanosine 3'-diphosphate 5'-triphosphate + H+ | cytosol | 2.7.6.5 | WP_093410416.1 | -
GDPTPDP: Guanosine 3'-diphosphate 5'-triphosphate 3'-diphosphatase | Guanosine 3'-diphosphate 5'-triphosphate + H2O -> GTP + Diphosphate | cytosol | 3.1.7.2 | WP_093409588.1 or WP_093410483.1 | -
HMPK1: Hydroxymethylpyrimidine kinase (ATP) | 4-Amino-5-hydroxymethyl-2-methylpyrimidine + ATP -> 4-Amino-2-methyl-5-phosphomethylpyrimidine + ADP + H+ | cytosol | 2.7.1.49 | WP_093411510.1 | -
ICHORS: Isochorismate synthase | Chorismate <-> Isochorismate | cytosol | 5.4.4.2 | WP_093408439.1 | -
IPDDI: Isopentenyl-diphosphate D-isomerase | Isopentenyl diphosphate <-> Dimethylallyl diphosphate | cytosol | 5.3.3.2 | WP_093405670.1 | -
DMATT: Dimethylallyltranstransferase | Dimethylallyl diphosphate + Isopentenyl diphosphate -> Geranyl diphosphate + Diphosphate | cytosol | 2.5.1.1 | WP_093406613.1 or WP_093407753.1 | -
GRTT: Geranyltranstransferase | Geranyl diphosphate + Isopentenyl diphosphate -> Farnesyl diphosphate + Diphosphate | cytosol | 2.5.1.10 | WP_093406613.1 or WP_093407753.1 | -
OCTDPS: Octaprenyl pyrophosphate synthase | Farnesyl diphosphate + 5 Isopentenyl diphosphate -> All-trans-Octaprenyl diphosphate + 5 Diphosphate | cytosol | 2.5.1.90 | WP_093406613.1 | -
UDCPDPS: Undecaprenyl diphosphate synthase | Farnesyl diphosphate + 8 Isopentenyl diphosphate -> 8 Diphosphate + Undecaprenyl diphosphate | cytosol | 2.5.1, 2.5.1.31, 2.5.1. | WP_093404730.1 | -
MOHMT: 3-methyl-2-oxobutanoate hydroxymethyltransferase | 3-Methyl-2-oxobutanoate + H2O + 5,10-Methylenetetrahydrofolate -> 2-Dehydropantoate + 5,6,7,8-Tetrahydrofolate | cytosol | 2.1.2.11 | WP_093408460.1 | -
DPR: 2-dehydropantoate 2-reductase | 2-Dehydropantoate + H+ + NADPH -> NADP+ + (R)-Pantoate | cytosol | 1.1.1.169 | WP_093408499.1 or WP_093408968.1 | -
NADDP: NAD diphosphatase | H2O + NAD+ -> AMP + 2 H+ + NMN | cytosol | 3.6.1.9 | WP_093405404.1 | -
NMNAT: Nicotinamide-nucleotide adenylyltransferase | ATP + H+ + NMN -> NAD+ + Diphosphate | cytosol | 2.7.7.18 | WP_093404554.1 or WP_093409192.1 | -
NADK: NAD kinase | ATP + NAD+ -> ADP + H+ + NADP+ | cytosol | 2.7.1.23 | WP_093404735.1 | -
NADS1: NAD synthase (nh3) | ATP + Deamino-NAD+ + Ammonium -> AMP + H+ + NAD+ + Diphosphate | cytosol | 6.3.1.5 | WP_093404959.1 | -
NNAM: Nicotinamidase | H2O + Nicotinamide -> Nicotinate + Ammonium | cytosol | 3.5.1.19 | WP_093411252.1 | -
NAMNPP: Nicotinic acid mononucleotide pyrophosphorylase | ATP + H2O + Nicotinate + 5-Phospho-alpha-D-ribose 1-diphosphate -> ADP + Nicotinate D-ribonucleotide + Phosphate + Diphosphate | cytosol | 6.3.4.21 | WP_093411250.1 | -
TYRL: Tyrosine lyase | S-Adenosyl-L-methionine + NADPH + L-Tyrosine -> P-Cresol + 5'-Deoxyadenosine + Dehydroglycine + H+ + L-Methionine + NADP+ | cytosol | 4.1.99.19 | WP_093411508.1 | -
FESD1s: Iron-sulfur cluster damage (peroxide, spontaneous) | 2 [4Fe-4S] iron-sulfur cluster + 2 H+ + Hydrogen peroxide -> 2 [3Fe-4S] damaged iron-sulfur cluster + 2 Fe3+ + 2 H2O | cytosol | - | none (spontaneous) | -
FESR: Iron-sulfur cluster repair | [3Fe-4S] damaged iron-sulfur cluster + Fe2+ -> [4Fe-4S] iron-sulfur cluster | cytosol | - | WP_093404613.1 | -

Genes: WP_093409984.1, WP_093409987.1, WP_093405368.1, WP_093405979.1, WP_093410537.1, WP_093411208.1, WP_093411558.1, WP_093406514.1, WP_093406562.1, WP_093407838.1, WP_093411512.1, WP_093405391.1, WP_093404478.1, WP_093406812.1, WP_093410944.1, WP_093405224.1, WP_093408025.1, WP_093410852.1, WP_093411180.1, WP_093406746.1, WP_093406470.1, WP_093410590.1, WP_093405751.1, WP_093408193.1, WP_093411562.1, WP_093406613.1, WP_093407753.1, WP_093405606.1, WP_093406132.1, WP_093410865.1, WP_093410560.1, WP_093405431.1, WP_093408499.1, WP_093408968.1, WP_093404308.1, WP_093405110.1, WP_093408539.1, WP_093408007.1, WP_093404613.1, WP_093411179.1, WP_093404408.1, WP_093409245.1, WP_093409513.1, WP_093409588.1, WP_093410416.1, WP_093410483.1, WP_093408012.1, WP_093408306.1, WP_093406108.1, WP_093410126.1, WP_093410877.1, WP_093405051.1, WP_093405307.1, WP_093408015.1, WP_093411510.1, WP_093408439.1, WP_093410761.1, WP_093411473.1, WP_093405670.1, WP_093408460.1, WP_093405404.1, WP_093404735.1, WP_093404959.1, WP_093411250.1, WP_093404554.1, WP_093409192.1, WP_093411252.1, WP_093406183.1, WP_093408427.1, WP_093404481.1, WP_093406388.1, WP_093406931.1, WP_093409375.1, WP_093404740.1, WP_093404426.1, WP_093408678.1, WP_093410104.1, WP_093408029.1, WP_093405420.1, WP_093405396.1, WP_093408291.1, WP_093405160.1, WP_093405688.1, WP_093410942.1, WP_093410068.1, WP_093409377.1, WP_093408437.1, WP_093405761.1, WP_093407657.1, WP_093411509.1, WP_093411508.1, WP_093404730.1, WP_093408017.1, WP_093408020.1